EMBL GEMs Thermus oshimai JL 2: Anaplerotic Reactions
Organism: Thermus oshimai JL 2
7 reactions and 8 genes.
The model file names no subsystems; reactions are grouped by the subsystem or pathway that their identifiers have in BiGG, VMH, KEGG or MetaCyc, so a group may be only a fragment of its pathway.

reaction | equation | compartment | EC | gene rule | PMID
ICL: Isocitrate lyase | Isocitrate → Glyoxylate + Succinate | cytosol | 4.1.3.1 | WP_016328398.1 | -
MALS: Malate synthase | Acetyl-CoA + Glyoxylate + H2O → CoA + H+ + L-Malate | cytosol | 2.3.3.9 | WP_016329999.1 | -
ME1: Malic enzyme (NAD) | L-Malate + NAD+ → CO2 + NADH + Pyruvate | cytosol | 1.1.1.39 | WP_016328994.1 | -
PPA: Inorganic diphosphatase | H2O + Diphosphate → H+ + 2 Phosphate | cytosol | 3.6.1.1 | WP_015065363.1 or WP_016330343.1 or WP_016330362.1 | -
PPA2: Inorganic triphosphatase | H2O + Inorganic triphosphate → H+ + Phosphate + Diphosphate | cytosol | 3.6.1.25 | WP_015065363.1 or WP_016330343.1 | -
PPC: Phosphoenolpyruvate carboxylase | CO2 + H2O + Phosphoenolpyruvate → H+ + Oxaloacetate + Phosphate | cytosol | 4.1.1.31 | WP_016329130.1 | -
PPCK: Phosphoenolpyruvate carboxykinase | ATP + Oxaloacetate → ADP + CO2 + Phosphoenolpyruvate | cytosol | 4.1.1.49 | WP_016328322.1 | -

Genes: WP_016328398.1, WP_016329999.1, WP_016328994.1, WP_015065363.1, WP_016330343.1, WP_016330362.1, WP_016329130.1, WP_016328322.1